Organism: Flavobacterium akiainvivens. Proteins placed by automatic annotation (unreviewed entries).

Sub-pathway: L-lysine from L-alpha-aminoadipate (fungal route)
Step 3 of 3: saccharopine dehydrogenase (NAD(+), L-lysine-forming) (EC 1.5.1.7). Genes: AM493_01455 (A0A0N0RQF4)
  L-saccharopine + NAD(+) + H2O = L-lysine + 2-oxoglutarate + NADH + H(+) [RHEA:12440]

Pathway: L-lysine biosynthesis via AAA pathway (amino-acid biosynthesis) in Flavobacterium akiainvivens.
